FMN biosynthesis in Enterocloster lavalensis

Class: Cofactor biosynthesis. Proteins placed by automatic annotation (unreviewed entries).

Sub-pathway: FMN from riboflavin (ATP route)
Step 1 of 1: riboflavin kinase (EC 2.7.1.26); FAD synthase (EC 2.7.7.2). Genes: SAMN05216313_16612 (A0A1I0KCD9)
  riboflavin + ATP = FMN + ADP + H(+) [RHEA:14357]
  FMN + ATP + H(+) = FAD + diphosphate [RHEA:17237]
